A KEGG organism pathway
Organism: Sphingomonas sp. KC8 (Prokaryotes > Bacteria > Alphaproteobacteria > Sphingomonas)
The steps and any description are KEGG's general ones. This genome's genes are matched to them by orthology.

## Reaction sequence 1 (genes listed for only part of it)
1. Geranylgeranyl diphosphate => Prephytoene diphosphate. 2 Geranylgeranyl diphosphate <=> Diphosphate + Prephytoene diphosphate (R02065, EC 2.5.1.32). Catalysed by 15-cis-phytoene synthase: KC8_11320, KC8_16175.
2. Prephytoene diphosphate => 15-cis-Phytoene. Prephytoene diphosphate <=> Diphosphate + 15-cis-Phytoene (R04218, EC 2.5.1.32). Catalysed by 15-cis-phytoene synthase: KC8_11320, KC8_16175.
3. 15-cis-Phytoene => 15,9'-dicis-Phytofluene. Reaction R09653. No gene is listed for this step.
4. 15,9'-dicis-Phytofluene => 9,15,9'-tricis-zeta-Carotene. Reaction R09654. No gene is listed for this step.
5. 9,15,9'-tricis-zeta-Carotene => 9,9'-dicis-zeta-Carotene. Reaction R09655. No gene is listed for this step.
6. 9,9'-dicis-zeta-Carotene => 7,9,9'-tricis-Neurosporene. Reaction R09656. No gene is listed for this step.
7. 7,9,9'-tricis-Neurosporene => 7,9,7',9'-tetracis-Lycopene. Reaction R09658. No gene is listed for this step.
8. 7,9,7',9'-tetracis-Lycopene => Lycopene. Reaction R07512. No gene is listed for this step.
9. From the product of step 2: 15-cis-Phytoene => all-trans-Phytofluene. 15-cis-Phytoene + Acceptor <=> all-trans-Phytofluene + Reduced acceptor (R09692, EC 1.3.99.28, 1.3.99.29, 1.3.99.31). Catalysed by phytoene desaturase: KC8_05735, KC8_11310.
10. all-trans-Phytofluene => all-trans-zeta-Carotene. all-trans-Phytofluene + Acceptor <=> all-trans-zeta-Carotene + Reduced acceptor (R04787, EC 1.3.99.28, 1.3.99.29, 1.3.99.31). Catalysed by phytoene desaturase: KC8_05735, KC8_11310.
11. all-trans-zeta-Carotene => all-trans-Neurosporene. all-trans-zeta-Carotene + Reduced acceptor + Oxygen <=> all-trans-Neurosporene + 2 H2O + Acceptor (R04798, EC 1.3.99.26, 1.3.99.28, 1.3.99.31). Catalysed by phytoene desaturase: KC8_05735, KC8_11310.
12. all-trans-Neurosporene => Lycopene. all-trans-Neurosporene + Reduced acceptor + Oxygen <=> Lycopene + Acceptor + 2 H2O (R04800, EC 1.3.99.26, 1.3.99.31). Catalysed by phytoene desaturase: KC8_05735, KC8_11310.

## Reaction sequence 2
1. Lycopene <=> gamma-Carotene (R05341, EC 5.5.1.19). Catalysed by lycopene beta-cyclase: KC8_11305.
2. gamma-Carotene <=> beta-Carotene (R03824, EC 5.5.1.19). Catalysed by lycopene beta-cyclase: KC8_11305.
3. beta-Carotene => beta-Cryptoxanthin. beta-Carotene + 2 Reduced ferredoxin + H+ + Oxygen <=> beta-Cryptoxanthin + 2 Oxidized ferredoxin + H2O (R07558, EC 1.14.15.24). Catalysed by beta-carotene 3-hydroxylase: KC8_14900.
4. beta-Cryptoxanthin => Zeaxanthin. beta-Cryptoxanthin + 2 Reduced ferredoxin + H+ + Oxygen <=> Zeaxanthin + 2 Oxidized ferredoxin + H2O (R07559, EC 1.14.15.24). Catalysed by beta-carotene 3-hydroxylase: KC8_14900.

## Reaction sequence 3 (genes listed for only part of it)
1. Lycopene => delta-Carotene. Reaction R06963. No gene is listed for this step.
2. delta-Carotene <=> alpha-Carotene (R06962, EC 5.5.1.19). Catalysed by lycopene beta-cyclase: KC8_11305.
3. alpha-Carotene => Zeinoxanthin. alpha-Carotene + 2 Reduced ferredoxin + H+ + Oxygen <=> Zeinoxanthin + 2 Oxidized ferredoxin + H2O (R07530, EC 1.14.15.24). Catalysed by beta-carotene 3-hydroxylase: KC8_14900.
4. Zeinoxanthin => Lutein. Reaction R07531. No gene is listed for this step.

## Further reactions
* Canthaxanthin => Phoenicoxanthin. Canthaxanthin + 2 Reduced ferredoxin + H+ + Oxygen <=> Phoenicoxanthin + 2 Oxidized ferredoxin + H2O (R07568, EC 1.14.15.24). Catalysed by beta-carotene 3-hydroxylase: KC8_14900.
* Phoenicoxanthin => Astaxanthin. Phoenicoxanthin + 2 Reduced ferredoxin + H+ + Oxygen <=> Astaxanthin + 2 Oxidized ferredoxin + H2O (R07572, EC 1.14.15.24). Catalysed by beta-carotene 3-hydroxylase: KC8_14900.
* Prephytoene diphosphate => 15-cis-Phytoene. Prephytoene diphosphate <=> all-trans-Phytoene + Diphosphate (R07270, EC 2.5.1.32). Catalysed by 15-cis-phytoene synthase: KC8_11320, KC8_16175.
* all-trans-Neurosporene <=> beta-Zeacarotene (R04801, EC 5.5.1.19). Catalysed by lycopene beta-cyclase: KC8_11305.
* beta-Zeacarotene <=> 7,8-Dihydro-beta-carotene (R07856, EC 5.5.1.19). Catalysed by lycopene beta-cyclase: KC8_11305.
* alpha-Cryptoxanthin => Lutein. alpha-Cryptoxanthin + 2 Reduced ferredoxin + H+ + Oxygen <=> Lutein + 2 Oxidized ferredoxin + H2O (R07851, EC 1.14.15.24). Catalysed by beta-carotene 3-hydroxylase: KC8_14900.
* Echinenone => 3'-Hydroxyechinenone. Echinenone + 2 Reduced ferredoxin + H+ + Oxygen <=> 3'-Hydroxyechinenone + 2 Oxidized ferredoxin + H2O (R07561, EC 1.14.15.24). Catalysed by beta-carotene 3-hydroxylase: KC8_14900.
* 3'-Hydroxyechinenone => Adonixanthin. 3'-Hydroxyechinenone + 2 Reduced ferredoxin + H+ + Oxygen <=> Adonixanthin + 2 Oxidized ferredoxin + H2O (R07569, EC 1.14.15.24). Catalysed by beta-carotene 3-hydroxylase: KC8_14900.
* Echinenone => 3-Hydroxyechinenone. Echinenone + 2 Reduced ferredoxin + H+ + Oxygen <=> 3-Hydroxyechinenone + 2 Oxidized ferredoxin + H2O (R07562, EC 1.14.15.24). Catalysed by beta-carotene 3-hydroxylase: KC8_14900.
* 3-Hydroxyechinenone => Adonixanthin. 3-Hydroxyechinenone + 2 Reduced ferredoxin + H+ + Oxygen <=> Adonixanthin + 2 Oxidized ferredoxin + H2O (R07570, EC 1.14.15.24). Catalysed by beta-carotene 3-hydroxylase: KC8_14900.

The pathway described above: Carotenoid biosynthesis - Sphingomonas sp. KC8
KEGG pathway spkc00906
Class: Metabolism > Metabolism of terpenoids and polyketides

## Modules complete in this genome
* Lycopene biosynthesis, geranylgeranyl-PP => lycopene (M00097)
* Zeaxanthin biosynthesis, lycopene => beta-carotene => zeaxanthin (M01045)
